# Integrated stress response (ISR) signaling pathway - Mycolicibacterium helvum
KEGG pathway mhev04156
Organism: Mycolicibacterium helvum (Prokaryotes > Bacteria > Actinomycetota > Mycolicibacterium)
Genes are placed on KEGG's reference pathway by orthology. The organism may not use every step.
Class: Cellular Processes > Cell growth and death

Genes
* htpG (MHEL_38010): chaperone protein HtpG [K04079]
* MHEL_t00010: tRNA-Met [K14230]
* MHEL_t00120: tRNA-Met [K14230]
* MHEL_t00370: tRNA-Met [K14230]
* dnaK (MHEL_16840): chaperone protein DnaK [K04043]
* groL (MHEL_15290): 60 kDa chaperonin [K04077; EC 5.6.1.7]
* groL2 (MHEL_34310): 60 kDa chaperonin 2 [K04077; EC 5.6.1.7]
